2-deoxy-D-ribose 1-phosphate degradation in Schinkia azotoformans LMG 9581

Class: Carbohydrate degradation. Proteins placed by automatic annotation (unreviewed entries).

Sub-pathway: D-glyceraldehyde 3-phosphate and acetaldehyde from 2-deoxy-alpha-D-ribose 1-phosphate
Step 2 of 2: deoxyribose-phosphate aldolase (EC 4.1.2.4). Genes: deoC (BAZO_00445, K6CIZ3), deoC (BAZO_14524, K6D7F2)
  2-deoxy-D-ribose 5-phosphate = D-glyceraldehyde 3-phosphate + acetaldehyde [RHEA:12821]
